Type III secretion system in Wolinella succinogenes DSM 1740

Genome GCF_000196135.1 (Campylobacterota); 5 of 37 orthologous groups present.

- MltE, Lytic murein transglycosylase or regulatory protein (may contain LysM/invasin domain), includes type III secretion system proteins IagB/IpgF/YsaH (COG0741): WS_RS01340 (WP_011138226.1, 538 aa), WS_RS06115 (WP_011139142.1, 392 aa), WS_RS09770 (WP_011139853.1, 406 aa)
- SctL, Flagellar biosynthesis/Type III secretion system stator protein FliH/YscL/OrgB/HrpE, SctL family (COG1317): WS_RS09390 (WP_011139781.1, 283 aa)
- SctN, Flagellar biosynthesis/Type III secretion system ATPase FliI/YscN/InvC/EscN, SctN family (COG1157): WS_RS10400 (WP_011139979.1, 434 aa)
- SctQ, Flagellar biosynthesis/Type III secretion system protein FliN/YscQ/SpaO/HrcQ, SctQ family (COG1886): WS_RS05080 (WP_011138949.1, 117 aa), WS_RS07710 (WP_011139452.1, 289 aa)
- YlqH, Type III secretion system substrate exporter, FlhB-like (COG2257): WS_RS09790 (WP_041571924.1, 89 aa)
Not found in this genome: FlgN (COG3418), LcrH (COG6021), LcrQ (COG6030), SctA (COG6009), SctB (COG6010), SctD (COG6011), SctE (COG5613), SctF (COG6012), SctG (COG3126), SctI (COG6013), SctJ (COG4669), SctK (COG6014), SctO (COG6015), SctP (COG6016), SctR (COG4790), SctS (COG4794), SctT (COG4791), SctU (COG4792), SctV (COG4789), SctW (COG6017), SycN (COG6023), TyeA (COG6024), YopE (COG6025), YopH (COG5599), YopM (COG4886), YopP (COG6026), YopR (COG6028), YopT (COG6029), YscB (COG6020), YscE (COG6019), YscG (COG6018), YscX (COG6022)
